Folate polyglutamylation I

Organism: Amborella trichopoda
Source: Plant Reactome R-ATR-1119617; GO: tetrahydrofolylpolyglutamate biosynthetic process (GO:0046901)

Inferred computationally, by protein orthology, from the curated rice pathway; names of forms and residue numbers follow that pathway's proteins.

Parent pathway: Cofactor biosyntheses

Steps, following the curated links (steps without a link are placed after those that make their inputs):

Reaction 1: Glycine hydroxymethyltransferase II
Reaction: 5,10-methylene-THF + Gly + H2O -> L-Ser + THF
Location: cytosol
Where:
  5,10-methylene-THF = (6R)-5,10-methylenetetrahydrofolic acid
  Gly = glycine zwitterion
  L-Ser = L-serine zwitterion
  THF = (6S)-5,6,7,8-tetrahydrofolate(2-)
Follows, from another pathway: dihydrofolate reductase (in Tetrahydrofolate biosynthesis I)

Reaction 2: Formate--tetrahydrofolate ligase
Reaction: THF + ATP + HCOOH -> ADP + Pi + 10-formyl-THF
Location: cytosol
Enzyme or catalyst: THFS, formate-tetrahydrofolate ligase activity (EC 6.3.4.3)
Where:
  HCOOH = formate
  10-formyl-THF = 10-formyltetrahydrofolate(2-)
Follows, from another pathway: Glycine hydroxymethyltransferase (in Glycine biosynthesis I)
Leads to: step 3

Reaction 3: an N10-formyl-tetrahydrofolate+L-glutamate+ATP->an N10-formyl-tetrahydrofolate+ADP+phosphate
Reaction: an N10-formyl-tetrahydrofolate + L-Glu + ATP -> an N10-formyl-tetrahydrofolate + ADP + Pi
Location: cytosol
Enzyme or catalyst: tetrahydrofolate synthase, tetrahydrofolylpolyglutamate synthase activity (EC 6.3.2.17)
Where:
  L-Glu = L-glutamate(1-)
  tetrahydrofolate synthase = any of DFB, MURE

Reaction 4: folylpolyglutamate synthetase
Reaction: ATP + a tetrahydrofolate polyglutamate + L-Glu -> ADP + Pi + a tetrahydrofolate polyglutamate
Location: cytosol
Enzyme or catalyst: tetrahydrofolate synthase, tetrahydrofolylpolyglutamate synthase activity (EC 6.3.2.17)
Follows, from another pathway: Glycine hydroxymethyltransferase (in Glycine biosynthesis I); dihydrofolate reductase (in Tetrahydrofolate biosynthesis I)

Reaction 5: a 5,10-methylene-tetrahydrofolate+L-glutamate+ATP->a 5,10-methylene-tetrahydrofolate+phosphate+ADP
Reaction: 5,10-methylenetetrahydrofolate(2-) + L-Glu + ATP -> 5,10-methylenetetrahydrofolate(2-) + Pi + ADP
Location: cytosol
Enzyme or catalyst: tetrahydrofolate synthase, tetrahydrofolylpolyglutamate synthase activity (EC 6.3.2.17)
Where:
  5,10-methylenetetrahydrofolate(2-) = (6R)-5,10-methylenetetrahydrofolate(2-)
Follows, from another pathway: Glycine hydroxymethyltransferase (in Glycine biosynthesis I)

Participating genes (3): DFB, MURE, THFS